CMP-3-deoxy-D-manno-octulosonate biosynthesis in Bacterioplanes sanyensis

Class: Nucleotide-sugar biosynthesis. Proteins placed by automatic annotation (unreviewed entries).

Sub-pathway: CMP-3-deoxy-D-manno-octulosonate from 3-deoxy-D-manno-octulosonate and CTP
Step 1 of 1: 3-deoxy-manno-octulosonate cytidylyltransferase (EC 2.7.7.38). Genes: kdsB (CHH28_15580, A0A222FLV8)
  3-deoxy-alpha-D-manno-oct-2-ulosonate + CTP = CMP-3-deoxy-beta-D-manno-octulosonate + diphosphate [RHEA:23448]
